D-alanine biosynthesis in Corynebacterium durum F0235

Class: Amino-acid biosynthesis. Proteins placed by automatic annotation (unreviewed entries).

Sub-pathway: D-alanine from L-alanine
Step 1 of 1: alanine racemase (EC 5.1.1.1). Genes: HMPREF9997_00694 (L1MKP2)
  L-alanine = D-alanine [RHEA:20249]
